# Streptomycin biosynthesis - Sphingomonas psychrotolerans
KEGG pathway sphc00521
Organism: Sphingomonas psychrotolerans (Prokaryotes > Bacteria > Alphaproteobacteria > Sphingomonas)
The steps and any description are KEGG's general ones. This genome's genes are matched to them by orthology.
Class: Metabolism > Biosynthesis of other secondary metabolites

Streptomycin is an aminocyclitol-aminoglycoside antibiotic produced by Streptomyces griseus. Streptomycin consists of aminocyclitol (streptidine), 6-deoxyhexose (streptose), and N-methyl-L-glucosamine moieties, which are formed by independent biosynthetic pathways. All of the moieties are derived from D-glucose. The streptidine moiety is synthesized via myo-inositol, which is then oxidized at C-1 and transaminated to give scyllo-inosamine. After phosphorylation, the compound is transamidinated by arginine. The same procedure is repeated at the C-3 position. The streptose moiety is made from D-glucose via a dTDP-glucose pathway. The exact biosynthetic route for the N-methyl-L-glucosamine moiety is unknown, though the biosynthetic gene cluster have been proposed.

dTDP-L-Rha biosynthesis, Glc-1P => dTDP-L-Rha (module M00793, partly present)
1. D-Glucose 1-phosphate => dTDP-glucose. dTTP + D-Glucose 1-phosphate <=> Diphosphate + dTDP-glucose (R02328, EC 2.7.7.24). Catalysed by glucose-1-phosphate thymidylyltransferase: rfbA (CVN68_21920).
2. dTDP-glucose => dTDP-4-oxo-6-deoxy-D-glucose. dTDP-glucose <=> dTDP-4-oxo-6-deoxy-D-glucose + H2O (R06513, EC 4.2.1.46). Catalysed by dTDP-glucose 4,6-dehydratase: rfbB (CVN68_21925).
3. dTDP-4-oxo-6-deoxy-D-glucose => dTDP-4-dehydro-beta-L-rhamnose. Reaction R06514. No gene is listed for this step.
4. dTDP-4-dehydro-beta-L-rhamnose => dTDP-L-rhamnose. dTDP-L-rhamnose + NADP+ <=> dTDP-4-dehydro-beta-L-rhamnose + NADPH + H+ (R02777, EC 1.1.1.133). Catalysed by dTDP-4-dehydrorhamnose reductase: CVN68_00510.

Further reactions
  D-Glucose 6-phosphate <=> 1D-myo-Inositol 3-phosphate (R07324, EC 5.5.1.4). Catalysed by myo-inositol-1-phosphate synthase: CVN68_10505.
  1D-myo-Inositol 3-phosphate => myo-Inositol. 1D-myo-Inositol 3-phosphate + H2O <=> myo-Inositol + Orthophosphate (R01187, EC 3.1.3.25). Catalysed by myo-inositol-1(or 4)-monophosphatase: CVN68_04340, CVN68_18995.
  myo-Inositol => 2,4,6/3,5-Pentahydroxycyclohexanone. myo-Inositol + NAD+ <=> 2,4,6/3,5-Pentahydroxycyclohexanone + NADH + H+ (R01183, EC 1.1.1.18). Catalysed by myo-inositol 2-dehydrogenase / D-chiro-inositol 1-dehydrogenase: CVN68_02815.
  D-Glucose => D-Glucose 6-phosphate. ATP + D-Glucose <=> ADP + D-Glucose 6-phosphate (R00299, EC 2.7.1.2). Catalysed by glucokinase: glk (CVN68_05580), CVN68_09480.

Compounds on the reference map, across all species
D-Glucose; D-Glucose 6-phosphate; D-Glucose 1-phosphate; myo-Inositol; Streptomycin; dTDP-4-dehydro-beta-L-rhamnose; 2,4,6/3,5-Pentahydroxycyclohexanone; dTDP-glucose; Streptidine 6-phosphate; Streptomycin 6-phosphate; 1-Amino-1-deoxy-scyllo-inositol; Dihydrostreptomycin 6-phosphate; 1-Amino-1-deoxy-scyllo-inositol 4-phosphate; 1-Guanidino-1-deoxy-scyllo-inositol 4-phosphate; 1D-1-Guanidino-3-amino-1,3-dideoxy-scyllo-inositol; dTDP-L-rhamnose; dTDP-L-dihydrostreptose; 1D-myo-Inositol 3-phosphate; 1-Guanidino-1-deoxy-scyllo-inositol; 1D-1-Guanidino-1-deoxy-3-dehydro-scyllo-inositol; O-(1->4)-alpha-L-Dihydrostreptosyl-streptidine 6-phosphate; NDP-N-methyl-L-glucosamine; N1-Amidinostreptamine 6-phosphate; dTDP-4-oxo-6-deoxy-D-glucose

Drugs
  Streptomycin (INN)

Related pathways
  Polyketide sugar unit biosynthesis
